Pathway: Folate biosynthesis - Fructilactobacillus sanfranciscensis
KEGG pathway lsn00790
Organism: Fructilactobacillus sanfranciscensis (Prokaryotes > Bacteria > Bacilli > Fructilactobacillus)
Derived from the reference map by orthology, which does not show that the pathway is active here.
Class: Metabolism > Metabolism of cofactors and vitamins

[Reactions]
Dihydropteroate => Dihydrofolate. ATP + Dihydropteroate + L-Glutamate <=> ADP + Orthophosphate + Dihydrofolate (R02237, EC 6.3.2.12, 6.3.2.17). Catalysed by dihydrofolate synthase / folylpolyglutamate synthase: LSA_09220.
Dihydrofolate <=> Tetrahydrofolate. Tetrahydrofolate + NAD+ <=> Dihydrofolate + NADH + H+ (R00936, EC 1.5.1.3). Catalysed by dihydrofolate reductase: dfrA (LSA_07490).
Dihydrofolate <=> Tetrahydrofolate. Tetrahydrofolate + NADP+ <=> Dihydrofolate + NADPH + H+ (R00939, EC 1.5.1.3). Catalysed by dihydrofolate reductase: dfrA.
Dihydrofolate <=> Folate. Dihydrofolate + NAD+ <=> Folate + NADH + H+ (R02235, EC 1.5.1.3). Catalysed by dihydrofolate reductase: dfrA.
Folate => Tetrahydrofolate. Tetrahydrofolate + 2 NAD+ <=> Folate + 2 NADH + 2 H+ (R00937, EC 1.5.1.3). Catalysed by dihydrofolate reductase: dfrA.
Tetrahydrofolate <=> THF-L-glutamate. ATP + Tetrahydrofolate + L-Glutamate <=> ADP + Orthophosphate + THF-L-glutamate (R00942, EC 6.3.2.17). Catalysed by dihydrofolate synthase / folylpolyglutamate synthase: LSA_09220.
Folate => Tetrahydrofolate. Tetrahydrofolate + 2 NADP+ <=> Folate + 2 NADPH + 2 H+ (R00940, EC 1.5.1.3). Catalysed by dihydrofolate reductase: dfrA.
Dihydrofolate <=> Folate. Dihydrofolate + NADP+ <=> Folate + NADPH + H+ (R02236, EC 1.5.1.3). Catalysed by dihydrofolate reductase: dfrA.
7,8-Dihydrobiopterin => Tetrahydrobiopterin. Tetrahydrobiopterin + NADP+ <=> 7,8-Dihydrobiopterin + NADPH + H+ (R11765, EC 1.5.1.3). Catalysed by dihydrofolate reductase: dfrA.
THF-polyglutamate <=> THF-polyglutamate. ATP + THF-polyglutamate(n) + L-Glutamate <=> ADP + Orthophosphate + THF-polyglutamate(n+1) (R04241, EC 6.3.2.17). Catalysed by dihydrofolate synthase / folylpolyglutamate synthase: LSA_09220.
